Pathway: Porphyrin metabolism - Sphingosinicella microcystinivorans
KEGG pathway smic00860
Organism: Sphingosinicella microcystinivorans (Prokaryotes > Bacteria > Alphaproteobacteria > Sphingosinicella)
Projected from a reference pathway through KEGG orthologs, so not all of it need apply to this organism.
Class: Metabolism > Metabolism of cofactors and vitamins

## Heme biosynthesis, plants and bacteria, glutamate => heme (module M00121, partly present)
1. L-Glutamate => L-Glutamyl-tRNA(Glu). tRNA(Glu) + L-Glutamate + ATP <=> L-Glutamyl-tRNA(Glu) + Diphosphate + AMP (R05578, EC 6.1.1.17). Catalysed by glutamyl-tRNA synthetase: gltX2 (SmB9_25670), gltX (SmB9_34790).
2. L-Glutamyl-tRNA(Glu) => (S)-4-Amino-5-oxopentanoate. Reaction R04109. No gene is listed for this step.
3. (S)-4-Amino-5-oxopentanoate => 5-Aminolevulinate. 5-Aminolevulinate <=> (S)-4-Amino-5-oxopentanoate (R02272, EC 5.4.3.8). Catalysed by glutamate-1-semialdehyde 2,1-aminomutase: atrB_2 (SmB9_09460), atrB_1 (SmB9_01660), hemL (SmB9_09970), SmB9_29960.
4. 5-Aminolevulinate => Porphobilinogen. 2 5-Aminolevulinate <=> Porphobilinogen + 2 H2O (R00036, EC 4.2.1.24). Catalysed by porphobilinogen synthase: SmB9_22540.
5. Porphobilinogen => Hydroxymethylbilane. 4 Porphobilinogen + H2O <=> Hydroxymethylbilane + 4 Ammonia (R00084, EC 2.5.1.61). Catalysed by hydroxymethylbilane synthase: hemC (SmB9_13920).
6. Hydroxymethylbilane => Uroporphyrinogen III. Hydroxymethylbilane <=> Uroporphyrinogen III + H2O (R03165, EC 4.2.1.75). Catalysed by uroporphyrinogen-III synthase: SmB9_13910.
7. Uroporphyrinogen III => Coproporphyrinogen III. Uroporphyrinogen III <=> Coproporphyrinogen III + 4 CO2 (R03197, EC 4.1.1.37). Catalysed by uroporphyrinogen decarboxylase: SmB9_00980, hemE (SmB9_07870).
8. Coproporphyrinogen III => Protoporphyrinogen IX. Coproporphyrinogen III + Oxygen <=> Protoporphyrinogen IX + 2 CO2 + 2 H2O (R03220, EC 1.3.3.3). Catalysed by coproporphyrinogen III oxidase: hemF (SmB9_04580). Alternatively: Coproporphyrinogen III + 2 S-Adenosyl-L-methionine <=> Protoporphyrinogen IX + 2 CO2 + 2 L-Methionine + 2 5'-Deoxyadenosine (R06895, EC 1.3.98.3). Catalysed by oxygen-independent coproporphyrinogen III oxidase: SmB9_03560.
9. Protoporphyrinogen IX => Protoporphyrin. Protoporphyrinogen IX + 3 Acceptor <=> Protoporphyrin + 3 Reduced acceptor (R12605, EC 1.3.99.-). Catalysed by protoporphyrinogen IX oxidase: SmB9_07880.
10. Protoporphyrin => Heme. Protoporphyrin + Fe2+ <=> Heme + 2 H+ (R00310, EC 4.98.1.1). Catalysed by protoporphyrin/coproporphyrin ferrochelatase: hemH (SmB9_35570).

## Siroheme biosynthesis, glutamyl-tRNA => siroheme (module M00846, partly present)
1. L-Glutamyl-tRNA(Glu) => (S)-4-Amino-5-oxopentanoate. Reaction R04109. No gene is listed for this step.
2. (S)-4-Amino-5-oxopentanoate => 5-Aminolevulinate. Reaction R02272 (atrB_2, atrB_1, hemL, SmB9_29960), as in step 3 of module M00121.
3. 5-Aminolevulinate => Porphobilinogen. Reaction R00036 (SmB9_22540), as in step 4 of module M00121.
4. Porphobilinogen => Hydroxymethylbilane. Reaction R00084 (hemC), as in step 5 of module M00121.
5. Hydroxymethylbilane => Uroporphyrinogen III. Reaction R03165 (SmB9_13910), as in step 6 of module M00121.
6. Uroporphyrinogen III => Precorrin 2. 2 S-Adenosyl-L-methionine + Uroporphyrinogen III <=> 2 S-Adenosyl-L-homocysteine + Precorrin 2 (R03194, EC 2.1.1.107). Catalysed by uroporphyrin-III C-methyltransferase / precorrin-2 dehydrogenase / sirohydrochlorin ferrochelatase: SmB9_36940; uroporphyrin-III C-methyltransferase: SmB9_36890.
7. Precorrin 2 => Sirohydrochlorin. Precorrin 2 + NAD+ <=> Sirohydrochlorin + NADH + H+ (R03947, EC 1.3.1.76). Catalysed by uroporphyrin-III C-methyltransferase / precorrin-2 dehydrogenase / sirohydrochlorin ferrochelatase: SmB9_36940.
8. Sirohydrochlorin => Siroheme. Siroheme + 2 H+ <=> Fe2+ + Sirohydrochlorin (R02864, EC 4.99.1.4). Catalysed by uroporphyrin-III C-methyltransferase / precorrin-2 dehydrogenase / sirohydrochlorin ferrochelatase: SmB9_36940.

## Further reactions
  Hydrogenobyrinate a,c diamide => Cob(II)yrinate a,c diamide. Hydrogenobyrinate a,c diamide + Cobalt ion + ATP + H2O <=> Cob(II)yrinate a,c diamide + Orthophosphate + ADP + H+ (R05227, EC 6.6.1.2). Catalysed by cobaltochelatase CobN: SmB9_24290; cobaltochelatase CobS: SmB9_18750; cobaltochelatase CobT: SmB9_18760.
  Cob(II)yrinate a,c diamide => Adenosyl cobyrinate a,c diamide. 2 ATP + 2 Cob(II)yrinate a,c diamide + [Reduced NADPH---hemoprotein reductase] <=> 2 Triphosphate + 2 Adenosyl cobyrinate a,c diamide + [Oxidized NADPH---hemoprotein reductase] (R12184, EC 2.5.1.17). Catalysed by cob(I)alamin adenosyltransferase: SmB9_08340.
  Coproporphyrin III => Fe-coproporphyrin III. Fe-coproporphyrin III + 2 H+ <=> Coproporphyrin III + Fe2+ (R11329, EC 4.99.1.9). Catalysed by protoporphyrin/coproporphyrin ferrochelatase: hemH.
  Glycine => 5-Aminolevulinate. Succinyl-CoA + Glycine <=> 5-Aminolevulinate + CoA + CO2 (R00830, EC 2.3.1.37). Catalysed by 5-aminolevulinate synthase: SmB9_22610.
  Cob(I)yrinate a,c diamide => Adenosyl cobyrinate a,c diamide. Cob(I)yrinate a,c diamide + ATP <=> Adenosyl cobyrinate a,c diamide + Triphosphate (R05220, EC 2.5.1.17). Catalysed by cob(I)alamin adenosyltransferase: SmB9_08340.
  Uroporphyrinogen I => Coproporphyrinogen I. Uroporphyrinogen I <=> Coproporphyrinogen I + 4 CO2 (R04972, EC 4.1.1.37). Catalysed by uroporphyrinogen decarboxylase: SmB9_00980, hemE.
  Fe2+ => Fe3+. Oxygen + 4 Fe2+ + 4 H+ <=> 4 Fe3+ + 2 H2O (R00078, EC 1.16.3.1). Catalysed by bacterioferritin: bfrB (SmB9_14650).
  Heme => Heme O. Heme + H2O + trans,trans-Farnesyl diphosphate <=> Heme O + Diphosphate (R07411, EC 2.5.1.141). Catalysed by heme o synthase: ctaB (SmB9_11440).
  Heme O => Heme A. Heme O + H2O + 2 Acceptor <=> Heme A + 2 Reduced acceptor (R07412, EC 1.17.99.9). Catalysed by heme a synthase: ctaA (SmB9_28880).
  Cob(I)alamin => Cobamide coenzyme. ATP + Cob(I)alamin <=> Triphosphate + Cobamide coenzyme (R01492, EC 2.5.1.17). Catalysed by cob(I)alamin adenosyltransferase: SmB9_08340.
  Cobinamide => Adenosyl cobinamide. ATP + Cobinamide <=> Triphosphate + Adenosyl cobinamide (R07268, EC 2.5.1.17). Catalysed by cob(I)alamin adenosyltransferase: SmB9_08340.
